EMBL GEMs Microbacterium testaceum StLB037: Glycerophospholipid metabolism
Organism: Microbacterium testaceum StLB037
97 reactions and 12 genes.
The model file names no subsystems; reactions are grouped by the subsystem or pathway that their identifiers have in BiGG, VMH, KEGG or MetaCyc, so a group may be only a fragment of its pathway.

1. 2-acyl-glycerophospho-ethanolamine acyltransferase (n-C12:0)
   2-Acyl-sn-glycero-3-phosphoethanolamine (n-C12:0) + ATP + Dodecanoate (n-C12:0) → AMP + Phosphatidylethanolamine (didodecanoyl, n-C12:0) + Diphosphate  (cytosol)
   Genes: WP_013584715.1

2. 2-acyl-glycerophospho-ethanolamine acyltransferase (n-C14:0)
   2-Acyl-sn-glycero-3-phosphoethanolamine (n-C14:0) + ATP + Tetradecanoate (n-C14:0) → AMP + Phosphatidylethanolamine (ditetradecanoyl, n-C14:0) + Diphosphate  (cytosol)
   Genes: WP_013584715.1

3. 2-acyl-glycerophospho-ethanolamine acyltransferase (n-C18:1)
   2-Acyl-sn-glycero-3-phosphoethanolamine (n-C18:1) + ATP + Octadecenoate (n-C18:1) → AMP + Phosphatidylethanolamine (dioctadec-11-enoyl, n-C18:1) + Diphosphate  (cytosol)
   Genes: WP_013584715.1

4. Acyl-(acyl carrier protein):phosphate acyltransferase (C18:0)
   H+ + Octadecanoyl-ACP (n-C18:0ACP) + Phosphate → Acyl carrier protein + Octadecanoyl-phosphate (n-C18:0)  (cytosol)

5. Acylphosphatase (C18:0)
   H2O + Octadecanoyl-phosphate (n-C18:0) → 2 H+ + Octadecanoate (n-C18:0) + Phosphate  (cytosol)
   Genes: WP_013585562.1

6. 2-acyl-glycerophospho-ethanolamine acyltransferase (n-C18:0), EC 2.3.1.40
   2-Acyl-sn-glycero-3-phosphoethanolamine (n-C18:0) + ATP + Octadecanoate (n-C18:0) → AMP + Phosphatidylethanolamine (dioctadecanoyl, n-C18:0) + Diphosphate  (cytosol)
   Genes: WP_013584715.1

7. 2-acyl-glycerophospho-glycerol acyltransferase (n-C18:0)
   2-Acyl-sn-glycero-3-phosphoglycerol (n-C18:0) + ATP + Octadecanoate (n-C18:0) → AMP + Phosphatidylglycerol (dioctadecanoyl, n-C18:0) + Diphosphate  (cytosol)
   Genes: WP_013584715.1

8. Diacylglycerol kinase (n-C12:0)
   1,2-Diacyl-sn-glycerol (didodecanoyl, n-C12:0) + ATP → ADP + H+ + 1,2-didodecanoyl-sn-glycerol 3-phosphate  (cytosol)

9. CDP-diacylglycerol synthetase (n-C12:0), EC 2.7.7.41
   CTP + H+ + 1,2-didodecanoyl-sn-glycerol 3-phosphate → CDP-1,2-didodecanoylglycerol + Diphosphate  (cytosol)

10. Phosphatidylglycerol synthase (n-C12:0), EC 2.7.8.5
   CDP-1,2-didodecanoylglycerol + Glycerol 3-phosphate → CMP + H+ + Phosphatidylglycerophosphate (didodecanoyl, n-C12:0)  (cytosol)

11. Phosphatidylglycerol phosphate phosphatase (n-C14:0), EC 3.1.3.27
   H2O + Phosphatidylglycerophosphate (didodecanoyl, n-C12:0) → Phosphatidylglycerol (didodecanoyl, n-C12:0) + Phosphate  (cytosol)

12. Diacylglycerol kinase (n-C14:0)
   1,2-Diacyl-sn-glycerol (ditetradecanoyl, n-C14:0) + ATP → ADP + H+ + 1,2-ditetradecanoyl-sn-glycerol 3-phosphate  (cytosol)

13. CDP-diacylglycerol synthetase (n-C14:0), EC 2.7.7.41
   CTP + H+ + 1,2-ditetradecanoyl-sn-glycerol 3-phosphate → CDP-1,2-ditetradecanoylglycerol + Diphosphate  (cytosol)

14. Phosphatidylglycerol synthase (n-C14:0)
   CDP-1,2-ditetradecanoylglycerol + Glycerol 3-phosphate → CMP + H+ + Phosphatidylglycerophosphate (ditetradecanoyl, n-C14:0)  (cytosol)

15. Phosphatidylglycerol phosphate phosphatase (n-C14:0)
   H2O + Phosphatidylglycerophosphate (ditetradecanoyl, n-C14:0) → Phosphatidylglycerol (ditetradecanoyl, n-C14:0) + Phosphate  (cytosol)

16. Diacylglycerol kinase (n-C14:1)
   1,2-Diacyl-sn-glycerol (ditetradec-7-enoyl, n-C14:1) + ATP → ADP + H+ + 1,2-ditetradec-7-enoyl-sn-glycerol 3-phosphate  (cytosol)

17. CDP-diacylglycerol synthetase (n-C14:1), EC 2.7.7.41
   CTP + H+ + 1,2-ditetradec-7-enoyl-sn-glycerol 3-phosphate → CDP-1,2-ditetradec-7-enoylglycerol + Diphosphate  (cytosol)

18. Phosphatidylglycerol synthase (n-C14:1)
   CDP-1,2-ditetradec-7-enoylglycerol + Glycerol 3-phosphate → CMP + H+ + Phosphatidylglycerophosphate (ditetradec-7-enoyl, n-C14:1)  (cytosol)

19. Phosphatidylglycerol phosphate phosphatase (n-C14:1)
   H2O + Phosphatidylglycerophosphate (ditetradec-7-enoyl, n-C14:1) → Phosphatidylglycerol (ditetradec-7-enoyl, n-C14:1) + Phosphate  (cytosol)

20. Diacylglycerol kinase (n-C16:1)
   1,2-Diacyl-sn-glycerol (dihexadec-9-enoyl, n-C16:1) + ATP → ADP + H+ + 1,2-dihexadec-9-enoyl-sn-glycerol 3-phosphate  (cytosol)

21. CDP-diacylglycerol synthetase (n-C16:1), EC 2.7.7.41
   CTP + H+ + 1,2-dihexadec-9-enoyl-sn-glycerol 3-phosphate → CDP-1,2-dihexadec-9-enoylglycerol + Diphosphate  (cytosol)

22. Phosphatidylglycerol synthase (n-C16:1), EC 2.7.8.5
   CDP-1,2-dihexadec-9-enoylglycerol + Glycerol 3-phosphate → CMP + H+ + Phosphatidylglycerophosphate (dihexadec-9-enoyl, n-C16:1)  (cytosol)

23. Phosphatidylglycerol phosphate phosphatase (n-C16:1), EC 3.1.3.27
   H2O + Phosphatidylglycerophosphate (dihexadec-9-enoyl, n-C16:1) → Phosphatidylglycerol (dihexadec-9-enoyl, n-C16:1) + Phosphate  (cytosol)

24. Diacylglycerol kinase (n-C18:1)
   1,2-Diacyl-sn-glycerol (dioctadec-11-enoyl, n-C18:1) + ATP → ADP + H+ + 1,2-dioctadec-11-enoyl-sn-glycerol 3-phosphate  (cytosol)

25. CDP-diacylglycerol synthetase (n-C18:1), EC 2.7.7.41
   CTP + H+ + 1,2-dioctadec-11-enoyl-sn-glycerol 3-phosphate → CDP-1,2-dioctadec-11-enoylglycerol + Diphosphate  (cytosol)

26. Phosphatidylglycerol synthase (n-C18:1), EC 2.7.8.5
   CDP-1,2-dioctadec-11-enoylglycerol + Glycerol 3-phosphate → CMP + H+ + Phosphatidylglycerophosphate (dioctadec-11-enoyl, n-C18:1)  (cytosol)

27. Phosphatidylglycerol phosphate phosphatase (n-C18:1), EC 3.1.3.27
   H2O + Phosphatidylglycerophosphate (dioctadec-11-enoyl, n-C18:1) → Phosphatidylglycerol (dioctadec-11-enoyl, n-C18:1) + Phosphate  (cytosol)

28. Glycerophosphodiester phosphodiesterase (Glycerophosphocholine), EC 3.1.4.46
   Sn-Glycero-3-phosphocholine + H2O → Choline + Glycerol 3-phosphate + H+  (periplasm)
   Genes: WP_013583881.1

29. Glycerophosphodiester phosphodiesterase (Glycerophosphoethanolamine), EC 3.1.4.46
   Sn-Glycero-3-phosphoethanolamine + H2O → Ethanolamine + Glycerol 3-phosphate + H+  (periplasm)
   Genes: WP_013583881.1

30. Glycerophosphodiester phosphodiesterase (Glycerophosphoglycerol), EC 3.1.4.46
   Glycerophosphoglycerol + H2O → Glycerol + Glycerol 3-phosphate + H+  (periplasm)
   Genes: WP_013583881.1

31. Cardiolipin synthase (periplasmic, n-C12:0)
   2 Phosphatidylglycerol (didodecanoyl, n-C12:0) ⇌ Cardiolipin (tetradodecanoyl, n-C12:0) + Glycerol  (periplasm)
   Genes: WP_043362183.1

32. Cardiolipin hydrolase (periplasm, n-C12:0)
   Cardiolipin (tetradodecanoyl, n-C12:0) + H2O → H+ + 1,2-didodecanoyl-sn-glycerol 3-phosphate + Phosphatidylglycerol (didodecanoyl, n-C12:0)  (periplasm)

33. Phosphatidate phosphatase (periplasmic, n-C12:0)
   H2O + 1,2-didodecanoyl-sn-glycerol 3-phosphate → 1,2-Diacyl-sn-glycerol (didodecanoyl, n-C12:0) + Phosphate  (periplasm)

34. Phospholipase A2 (phosphatidate, n-C12:0) (periplasm), EC 3.1.1.4
   H2O + 1,2-didodecanoyl-sn-glycerol 3-phosphate → 1-dodecanoyl-sn-glycerol 3-phosphate + Dodecanoate (n-C12:0) + H+  (periplasm)

35. Lysophospholipase L1 (2-acylglycerophosphotidate, n-C12:0) (periplasm), EC 3.1.1.5
   1-dodecanoyl-sn-glycerol 3-phosphate + H2O → Dodecanoate (n-C12:0) + Glycerol 3-phosphate + H+  (periplasm)

36. Cardiolipin synthase (periplasmic, n-C14:0)
   2 Phosphatidylglycerol (ditetradecanoyl, n-C14:0) ⇌ Cardiolipin (tetratetradecanoyl, n-C14:0) + Glycerol  (periplasm)
   Genes: WP_043362183.1

37. Cardiolipin hydrolase (periplasm, n-C14:0)
   Cardiolipin (tetratetradecanoyl, n-C14:0) + H2O → H+ + 1,2-ditetradecanoyl-sn-glycerol 3-phosphate + Phosphatidylglycerol (ditetradecanoyl, n-C14:0)  (periplasm)

38. Phosphatidate phosphatase (periplasmic, n-C14:0)
   H2O + 1,2-ditetradecanoyl-sn-glycerol 3-phosphate → 1,2-Diacyl-sn-glycerol (ditetradecanoyl, n-C14:0) + Phosphate  (periplasm)

39. Phospholipase A2 (phosphatidate, n-C14:0) (periplasm), EC 3.1.1.4
   H2O + 1,2-ditetradecanoyl-sn-glycerol 3-phosphate → 1-tetradecanoyl-sn-glycerol 3-phosphate + H+ + Tetradecanoate (n-C14:0)  (periplasm)

40. Lysophospholipase L1 (2-acylglycerophosphotidate, n-C14:0) (periplasm), EC 3.1.1.5
   1-tetradecanoyl-sn-glycerol 3-phosphate + H2O → Glycerol 3-phosphate + H+ + Tetradecanoate (n-C14:0)  (periplasm)

41. Cardiolipin synthase (periplasmic, n-C14:1)
   2 Phosphatidylglycerol (ditetradec-7-enoyl, n-C14:1) ⇌ Cardiolipin (tetratetradec-7-enoyl, n-C14:1) + Glycerol  (periplasm)
   Genes: WP_043362183.1

42. Cardiolipin hydrolase (periplasm, n-C14:1)
   Cardiolipin (tetratetradec-7-enoyl, n-C14:1) + H2O → H+ + 1,2-ditetradec-7-enoyl-sn-glycerol 3-phosphate + Phosphatidylglycerol (ditetradec-7-enoyl, n-C14:1)  (periplasm)

43. Phosphatidate phosphatase (periplasmic, n-C14:1)
   H2O + 1,2-ditetradec-7-enoyl-sn-glycerol 3-phosphate → 1,2-Diacyl-sn-glycerol (ditetradec-7-enoyl, n-C14:1) + Phosphate  (periplasm)

44. Phospholipase A1 (phosphatidate, n-C14:1) (periplasm), EC 3.1.1.32
   H2O + 1,2-ditetradec-7-enoyl-sn-glycerol 3-phosphate → 2-tetradec-7-enoyl-sn-glycerol 3-phosphate + Tetradecenoate (n-C14:1)  (periplasm)

45. Cardiolipin synthase (periplasmic, n-C16:0)
   2 Phosphatidylglycerol (dihexadecanoyl, n-C16:0) ⇌ Cardiolipin (tetrahexadecanoyl, n-C16:0) + Glycerol  (periplasm)
   Genes: WP_043362183.1

46. Cardiolipin hydrolase (periplasm, n-C16:0)
   Cardiolipin (tetrahexadecanoyl, n-C16:0) + H2O → H+ + 1,2-dihexadecanoyl-sn-glycerol 3-phosphate + Phosphatidylglycerol (dihexadecanoyl, n-C16:0)  (periplasm)

47. Phospholipase A2 (phosphatidate, n-C16:0) (periplasm), EC 3.1.1.4
   H2O + 1,2-dihexadecanoyl-sn-glycerol 3-phosphate → 1-hexadecanoyl-sn-glycerol 3-phosphate + H+ + Hexadecanoate (n-C16:0)  (periplasm)

48. Lysophospholipase L1 (2-acylglycerophosphotidate, n-C16:0) (periplasm), EC 3.1.1.5
   1-hexadecanoyl-sn-glycerol 3-phosphate + H2O → Glycerol 3-phosphate + H+ + Hexadecanoate (n-C16:0)  (periplasm)

49. Cardiolipin synthase (periplasmic, n-C16:1)
   2 Phosphatidylglycerol (dihexadec-9-enoyl, n-C16:1) ⇌ Cardiolipin (tetrahexadec-9-enoyl, n-C16:1) + Glycerol  (periplasm)
   Genes: WP_043362183.1

50. Cardiolipin hydrolase (periplasm, n-C16:1)
   Cardiolipin (tetrahexadec-9-enoyl, n-C16:1) + H2O → H+ + 1,2-dihexadec-9-enoyl-sn-glycerol 3-phosphate + Phosphatidylglycerol (dihexadec-9-enoyl, n-C16:1)  (periplasm)

51. Phosphatidate phosphatase (periplasmic, n-C16:1)
   H2O + 1,2-dihexadec-9-enoyl-sn-glycerol 3-phosphate → 1,2-Diacyl-sn-glycerol (dihexadec-9-enoyl, n-C16:1) + Phosphate  (periplasm)

52. Phospholipase A1 (phosphatidate, n-C16:1) (periplasm)
   H2O + 1,2-dihexadec-9-enoyl-sn-glycerol 3-phosphate → 2-hexadec-9-enoyl-sn-glycerol 3-phosphate + Hexadecenoate (n-C16:1)  (periplasm)

53. Cardiolipin synthase (periplasmic, n-C18:1)
   2 Phosphatidylglycerol (dioctadec-11-enoyl, n-C18:1) ⇌ Cardiolipin (tetraoctadec-11-enoyl, n-C18:1) + Glycerol  (periplasm)
   Genes: WP_043362183.1

54. Cardiolipin hydrolase (periplasm, n-C18:1)
   Cardiolipin (tetraoctadec-11-enoyl, n-C18:1) + H2O → H+ + 1,2-dioctadec-11-enoyl-sn-glycerol 3-phosphate + Phosphatidylglycerol (dioctadec-11-enoyl, n-C18:1)  (periplasm)

55. Phosphatidate phosphatase (periplasmic, n-C18:1)
   H2O + 1,2-dioctadec-11-enoyl-sn-glycerol 3-phosphate → 1,2-Diacyl-sn-glycerol (dioctadec-11-enoyl, n-C18:1) + Phosphate  (periplasm)

56. Phospholipase A2 (phosphatidate, n-C18:1) (periplasm)
   H2O + 1,2-dioctadec-11-enoyl-sn-glycerol 3-phosphate → 1-octadec-11-enoyl-sn-glycerol 3-phosphate + H+ + Octadecenoate (n-C18:1)  (periplasm)

57. Lysophospholipase L1 (2-acylglycerophosphotidate, n-C18:1) (periplasm)
   1-octadec-11-enoyl-sn-glycerol 3-phosphate + H2O → Glycerol 3-phosphate + H+ + Octadecenoate (n-C18:1)  (periplasm)

58. Lysophospholipase L2 (2-acylglycerophosphotidate, n-C14:1), EC 3.1.1.5
   2-tetradec-7-enoyl-sn-glycerol 3-phosphate + H2O → Glycerol 3-phosphate + 2 H+ + Tetradecenoate (n-C14:1)  (cytosol)

59. Glycerol-3-phosphate acyltransferase (C12:0), EC 2.3.1.15
   Dodecanoyl-ACP (n-C12:0ACP) + Glycerol 3-phosphate → 1-dodecanoyl-sn-glycerol 3-phosphate + Acyl carrier protein  (cytosol)

60. 1-tetradecanoyl-sn-glycerol 3-phosphate O-acyltransferase (n-C12:0), EC 2.3.1.51
   1-dodecanoyl-sn-glycerol 3-phosphate + Dodecanoyl-ACP (n-C12:0ACP) → Acyl carrier protein + 1,2-didodecanoyl-sn-glycerol 3-phosphate  (cytosol)
   Genes: WP_013586319.1

61. Glycerol-3-phosphate acyltransferase (C14:0), EC 2.3.1.15
   Glycerol 3-phosphate + Myristoyl-ACP (n-C14:0ACP) → 1-tetradecanoyl-sn-glycerol 3-phosphate + Acyl carrier protein  (cytosol)

62. 1-tetradecanoyl-sn-glycerol 3-phosphate O-acyltransferase (n-C14:0), EC 2.3.1.51
   1-tetradecanoyl-sn-glycerol 3-phosphate + Myristoyl-ACP (n-C14:0ACP) → Acyl carrier protein + 1,2-ditetradecanoyl-sn-glycerol 3-phosphate  (cytosol)
   Genes: WP_013586319.1

63. Glycerol-3-phosphate acyltransferase (C14:1), EC 2.3.1.15
   Glycerol 3-phosphate + Cis-tetradec-7-enoyl-[acyl-carrier protein] (n-C14:1) → 1-tetradec-7-enoyl-sn-glycerol 3-phosphate + Acyl carrier protein  (cytosol)

64. 1-tetradec-7-enoyl-sn-glycerol 3-phosphate O-acyltransferase (n-C14:1), EC 2.3.1.51
   1-tetradec-7-enoyl-sn-glycerol 3-phosphate + Cis-tetradec-7-enoyl-[acyl-carrier protein] (n-C14:1) → Acyl carrier protein + 1,2-ditetradec-7-enoyl-sn-glycerol 3-phosphate  (cytosol)
   Genes: WP_013586319.1

65. Glycerol-3-phosphate acyltransferase (C16:0), EC 2.3.1.15
   Glycerol 3-phosphate + Palmitoyl-ACP (n-C16:0ACP) → 1-hexadecanoyl-sn-glycerol 3-phosphate + Acyl carrier protein  (cytosol)

66. 1-hexadecanoyl-sn-glycerol 3-phosphate O-acyltransferase (n-C16:0), EC 2.3.1.51
   1-hexadecanoyl-sn-glycerol 3-phosphate + Palmitoyl-ACP (n-C16:0ACP) → Acyl carrier protein + 1,2-dihexadecanoyl-sn-glycerol 3-phosphate  (cytosol)
   Genes: WP_013583209.1 or WP_013586319.1

67. CDP-diacylglycerol synthetase (n-C16:0), EC 2.7.7.41
   CTP + H+ + 1,2-dihexadecanoyl-sn-glycerol 3-phosphate → CDP-1,2-dihexadecanoylglycerol + Diphosphate  (cytosol)
   Genes: WP_013586364.1

68. Phosphatidylglycerol synthase (n-C16:0), EC 2.7.8.5
   CDP-1,2-dihexadecanoylglycerol + Glycerol 3-phosphate → CMP + H+ + Phosphatidylglycerophosphate (dihexadecanoyl, n-C16:0)  (cytosol)
   Genes: WP_013583400.1

69. Phosphatidylglycerol phosphate phosphatase (n-C16:0), EC 3.1.3.27
   H2O + Phosphatidylglycerophosphate (dihexadecanoyl, n-C16:0) → Phosphatidylglycerol (dihexadecanoyl, n-C16:0) + Phosphate  (cytosol)

70. Phosphatidylserine syntase (n-C16:0), EC 2.7.8.8
   CDP-1,2-dihexadecanoylglycerol + L-Serine → CMP + H+ + Phosphatidylserine (dihexadecanoyl, n-C16:0)  (cytosol)

71. Phosphatidylserine decarboxylase (n-C16:0), EC 4.1.1.65
   H+ + Phosphatidylserine (dihexadecanoyl, n-C16:0) → CO2 + Phosphatidylethanolamine (dihexadecanoyl, n-C16:0)  (cytosol)

72. Glycerol-3-phosphate acyltransferase (C16:1), EC 2.3.1.15
   Glycerol 3-phosphate + Cis-hexadec-9-enoyl-[acyl-carrier protein] (n-C16:1) → 1-hexadec-9-enoyl-sn-glycerol 3-phosphate + Acyl carrier protein  (cytosol)

73. 1-hexadec-7-enoyl-sn-glycerol 3-phosphate O-acyltransferase (n-C16:1), EC 2.3.1.51
   1-hexadec-9-enoyl-sn-glycerol 3-phosphate + Cis-hexadec-9-enoyl-[acyl-carrier protein] (n-C16:1) → Acyl carrier protein + 1,2-dihexadec-9-enoyl-sn-glycerol 3-phosphate  (cytosol)
   Genes: WP_013586319.1

74. Glycerol-3-phosphate acyltransferase (C18:0), EC 2.3.1.15
   Glycerol 3-phosphate + Octadecanoyl-ACP (n-C18:0ACP) → 1-octadecanoyl-sn-glycerol 3-phosphate + Acyl carrier protein  (cytosol)

75. 1-octadecanoyl-sn-glycerol 3-phosphate O-acyltransferase (n-C18:0), EC 2.3.1.51
   1-octadecanoyl-sn-glycerol 3-phosphate + Octadecanoyl-ACP (n-C18:0ACP) → Acyl carrier protein + 1,2-dioctadecanoyl-sn-glycerol 3-phosphate  (cytosol)
   Genes: WP_013586319.1

76. Glycerol-3-phosphate acyltransferase (C18:1), EC 2.3.1.15
   Glycerol 3-phosphate + Cis-octadec-11-enoyl-[acyl-carrier protein] (n-C18:1) → 1-octadec-11-enoyl-sn-glycerol 3-phosphate + Acyl carrier protein  (cytosol)

77. 1-octadec-7-enoyl-sn-glycerol 3-phosphate O-acyltransferase (n-C18:1), EC 2.3.1.51
   1-octadec-11-enoyl-sn-glycerol 3-phosphate + Cis-octadec-11-enoyl-[acyl-carrier protein] (n-C18:1) → Acyl carrier protein + 1,2-dioctadec-11-enoyl-sn-glycerol 3-phosphate  (cytosol)
   Genes: WP_013586319.1

78. Glycerol-3-phosphate dehydrogenase (NAD), EC 1.1.1.94
   Glycerol 3-phosphate + NAD+ ⇌ Dihydroxyacetone phosphate + H+ + NADH  (cytosol)
   Genes: WP_013585139.1 or WP_013586320.1

79. Glycerol 3 phosphate dehydrogenase  menaquinone 7
   Glycerol 3-phosphate + Menaquinone 7 → Dihydroxyacetone phosphate + Menaquinol 7  (cytosol)

80. 2-acyl-glycerophospho-ethanolamine acyltransferase (n-C14:1)
   2-Acyl-sn-glycero-3-phosphoethanolamine (n-C14:1) + ATP + Tetradecenoate (n-C14:1) → AMP + Phosphatidylethanolamine (ditetradec-7-enoyl, n-C14:1) + Diphosphate  (cytosol)
   Genes: WP_013584715.1

81. Lysophospholipase L2 (2-acylglycerophosphotidate, n-C16:1)
   2-hexadec-9-enoyl-sn-glycerol 3-phosphate + H2O → Glycerol 3-phosphate + 2 H+ + Hexadecenoate (n-C16:1)  (cytosol)

82. 2-acyl-glycerophospho-ethanolamine acyltransferase (n-C16:1)
   2-Acyl-sn-glycero-3-phosphoethanolamine (n-C16:1) + ATP + Hexadecenoate (n-C16:1) → AMP + Phosphatidylethanolamine (dihexadec-9enoyl, n-C16:1) + Diphosphate  (cytosol)
   Genes: WP_013584715.1

83. Lysophospholipase L2 (2-acylglycerophosphoethanolamine, n-C16:0), EC 3.1.1.5
   2-Acyl-sn-glycero-3-phosphoethanolamine (n-C16:0) + H2O → Sn-Glycero-3-phosphoethanolamine + H+ + Hexadecanoate (n-C16:0)  (cytosol)
   Genes: WP_013585135.1

84. Glycerophosphodiester phosphodiesterase (Glycerophosphoethanolamine), EC 3.1.4.46
   Sn-Glycero-3-phosphoethanolamine + H2O → Ethanolamine + Glycerol 3-phosphate + H+  (cytosol)
   Genes: WP_013583881.1 or WP_013586665.1

85. 2-acyl-glycerophospho-ethanolamine acyltransferase (n-C16:0), EC 2.3.1.40
   2-Acyl-sn-glycero-3-phosphoethanolamine (n-C16:0) + ATP + Hexadecanoate (n-C16:0) → AMP + Phosphatidylethanolamine (dihexadecanoyl, n-C16:0) + Diphosphate  (cytosol)
   Genes: WP_013584715.1

86. Phosphatidylglycerol phosphate phosphatase (periplasm, n-C16:0), EC 3.1.3.27
   H2O + Phosphatidylglycerophosphate (dihexadecanoyl, n-C16:0) → Phosphatidylglycerol (dihexadecanoyl, n-C16:0) + Phosphate  (periplasm)

87. Phospholipase A1 (phosphatidylethanolamine, n-C12:0) (periplasm)
   H2O + Phosphatidylethanolamine (didodecanoyl, n-C12:0) → 2-Acyl-sn-glycero-3-phosphoethanolamine (n-C12:0) + Dodecanoate (n-C12:0) + H+  (periplasm)

88. Phospholipase A1 (phosphatidylethanolamine, n-C14:0) (periplasm)
   H2O + Phosphatidylethanolamine (ditetradecanoyl, n-C14:0) → 2-Acyl-sn-glycero-3-phosphoethanolamine (n-C14:0) + H+ + Tetradecanoate (n-C14:0)  (periplasm)

89. Phospholipase A1 (phosphatidylethanolamine, n-C14:1) (periplasm)
   H2O + Phosphatidylethanolamine (ditetradec-7-enoyl, n-C14:1) → 2-Acyl-sn-glycero-3-phosphoethanolamine (n-C14:1) + H+ + Tetradecenoate (n-C14:1)  (periplasm)

90. Phospholipase A1 (phosphatidylethanolamine, n-C16:0) (periplasm), EC 3.1.1.32
   H2O + Phosphatidylethanolamine (dihexadecanoyl, n-C16:0) → 2-Acyl-sn-glycero-3-phosphoethanolamine (n-C16:0) + H+ + Hexadecanoate (n-C16:0)  (periplasm)

91. Phospholipase A1 (phosphatidylethanolamine, n-C16:1) (periplasm)
   H2O + Phosphatidylethanolamine (dihexadec-9enoyl, n-C16:1) → 2-Acyl-sn-glycero-3-phosphoethanolamine (n-C16:1) + H+ + Hexadecenoate (n-C16:1)  (periplasm)

92. Phospholipase A1 (phosphatidylethanolamine, n-C18:0) (periplasm), EC 3.1.1.32
   H2O + Phosphatidylethanolamine (dioctadecanoyl, n-C18:0) → 2-Acyl-sn-glycero-3-phosphoethanolamine (n-C18:0) + H+ + Octadecanoate (n-C18:0)  (periplasm)

93. Phospholipase A1 (phosphatidylethanolamine, n-C18:1) (periplasm)
   H2O + Phosphatidylethanolamine (dioctadec-11-enoyl, n-C18:1) → 2-Acyl-sn-glycero-3-phosphoethanolamine (n-C18:1) + H+ + Octadecenoate (n-C18:1)  (periplasm)

94. Phospholipase A1 (phosphatidylglycerol, n-C18:0) (periplasm)
   H2O + Phosphatidylglycerol (dioctadecanoyl, n-C18:0) → 2-Acyl-sn-glycero-3-phosphoglycerol (n-C18:0) + H+ + Octadecanoate (n-C18:0)  (periplasm)

95. Phospholipase A2 (phosphatidate, n-C18:0) (periplasm), EC 3.1.1.4
   H2O + 1,2-dioctadecanoyl-sn-glycerol 3-phosphate → 1-octadecanoyl-sn-glycerol 3-phosphate + H+ + Octadecanoate (n-C18:0)  (periplasm)

96. Lysophospholipase L1 (2-acylglycerophosphotidate, n-C18:0) (periplasm), EC 3.1.1.5
   1-octadecanoyl-sn-glycerol 3-phosphate + H2O → Glycerol 3-phosphate + H+ + Octadecanoate (n-C18:0)  (periplasm)

97. Sulfite reductase
   5 H+ + 3 NADH + Sulfite → 3 H2O + Hydrogen sulfide + 3 NAD+  (cytosol)